# Novobiocin biosynthesis - Vallitalea guaymasensis
KEGG pathway vgu00401
Organism: Vallitalea guaymasensis (Prokaryotes > Bacteria > Clostridia > Vallitalea)
Derived from the reference map by orthology, which does not show that the pathway is active here.
Class: Metabolism > Biosynthesis of other secondary metabolites

Reactions:
* L-Tyrosine <=> 3-(4-Hydroxyphenyl)pyruvate. L-Tyrosine + 2-Oxoglutarate <=> 3-(4-Hydroxyphenyl)pyruvate + L-Glutamate (R00734, EC 2.6.1.1, 2.6.1.9). Catalysed by aspartate aminotransferase: HYG85_23980; histidinol-phosphate aminotransferase: HYG85_00530, hisC (HYG85_22415).
* Prephenate => 3-(4-Hydroxyphenyl)pyruvate. Prephenate + NAD+ <=> 3-(4-Hydroxyphenyl)pyruvate + CO2 + NADH + H+ (R01728, EC 1.3.1.12). Catalysed by prephenate dehydrogenase: HYG85_00540.
